Organism: Davidia involucrata
Source: MapMan bin assignment (PLAZA 5.0)

Genes assigned to this bin (3):
- Dinv15950
- Dinv18245
- Dinv41510

MapMan bin: Photosynthesis > calvin cycle > ribulose-1,5-bisphosphat carboxylase/oxygenase (RuBisCo) activity > RuBisCo assembly > assembly factor (BSD2)
Identifier: 1.2.1.2.7
Parent bin: Photosynthesis > calvin cycle > ribulose-1,5-bisphosphat carboxylase/oxygenase (RuBisCo) activity > RuBisCo assembly
